Organism: Sedimentisphaera cyanobacteriorum. Proteins placed by automatic annotation (unreviewed entries).

Other members. Genes: menA (L21SP3_00020, A0A1Q2HLW2)

Pathway: menaquinone biosynthesis (quinol/quinone metabolism) in Sedimentisphaera cyanobacteriorum.
